L-lysine biosynthesis via AAA pathway in Colletotrichum fioriniae PJ7

Class: Amino-acid biosynthesis. Proteins placed by automatic annotation (unreviewed entries).

Sub-pathway: L-alpha-aminoadipate from 2-oxoglutarate
Step 1 of 5: homocitrate synthase (EC 2.3.3.14). Genes: CFIO01_11607 (A0A010RQN9)
  acetyl-CoA + 2-oxoglutarate + H2O = (2R)-homocitrate + CoA + H(+) [RHEA:12929]
Step 3 of 5: homoaconitate hydratase (EC 4.2.1.36). Genes: CFIO01_08629 (A0A010QGD1)
  (2R,3S)-homoisocitrate = cis-homoaconitate + H2O [RHEA:15485]

Sub-pathway: L-lysine from L-alpha-aminoadipate (fungal route)
Step 1 of 3: L-aminoadipate-semialdehyde dehydrogenase (EC 1.2.1.31); L-2-aminoadipate reductase (EC 1.2.1.95). Genes: CFIO01_05721 (A0A010QAN0)
  (S)-2-amino-6-oxohexanoate + NAD(+) + H2O = L-2-aminoadipate + NADH + 2 H(+) [RHEA:12308]
  (S)-2-amino-6-oxohexanoate + AMP + diphosphate + NADP(+) = L-2-aminoadipate + NADPH + ATP + H(+) [RHEA:46936]
  (S)-2-amino-6-oxohexanoate + NADP(+) + H2O = L-2-aminoadipate + NADPH + 2 H(+) [RHEA:12304]
Step 3 of 3: saccharopine dehydrogenase (NAD(+), L-lysine-forming) (EC 1.5.1.7). Genes: CFIO01_08377 (A0A010R188)
  L-saccharopine + NAD(+) + H2O = L-lysine + 2-oxoglutarate + NADH + H(+) [RHEA:12440]
